L-proline biosynthesis in Myroides albus

Class: Amino-acid biosynthesis. Proteins placed by automatic annotation (unreviewed entries).

Sub-pathway: L-proline from L-glutamate 5-semialdehyde
Step 1 of 1: pyrroline-5-carboxylate reductase (EC 1.5.1.2). Genes: proC (GJV76_04700, A0A6I3LG33)
  L-proline + NADP(+) = (S)-1-pyrroline-5-carboxylate + NADPH + 2 H(+) [RHEA:14109]
  L-proline + NAD(+) = (S)-1-pyrroline-5-carboxylate + NADH + 2 H(+) [RHEA:14105]

Not placed at a step:
Other members. Genes: rocD (GJV76_10410, A0A6I3LPD9)
